Oxidative phosphorylation in Hylemonella gracilis ATCC 19624

Class: Energy metabolism. Proteins placed by automatic annotation (unreviewed entries).

Member: cytochrome-c oxidase (EC 7.1.1.9). Genes: HGR_01457 (F3KPD4), HGR_08704 (F3KTG0)
  4 Fe(II)-[cytochrome c] + O2 + 8 H(+)(in) = 4 Fe(III)-[cytochrome c] + 2 H2O + 4 H(+)(out) [RHEA:11436]
Other members. Genes: HGR_01472 (F3KPD7)
